Organism: Zostera marina
Source: MapMan bin assignment (PLAZA 5.0)

Genes assigned to this bin (3):
- Zosma01g26980
- Zosma01g35860
- Zosma03g18520

MapMan bin: Protein homeostasis > proteolysis > serine-type peptidase activities > chloroplast Clp-type protease complex > non-proteolytic core component ClpR
Identifier: 19.4.2.9.2
Parent bin: Protein homeostasis > proteolysis > serine-type peptidase activities > chloroplast Clp-type protease complex
